MapMan bin: Multi-process regulation > TOR (Target Of Rapamycin) signalling
Species: Selaginella moellendorffii
Database: MapMan bin assignment (PLAZA 5.0)
Identifier: 27.10
Parent bin: Multi-process regulation
Child terms with annotated genes: Multi-process regulation > TOR (Target Of Rapamycin) signalling > TORC complex (4); Multi-process regulation > TOR (Target Of Rapamycin) signalling > TOR kinase substrates (4); Multi-process regulation > TOR (Target Of Rapamycin) signalling > protein kinase (YAK1) (1)

Multi-process regulation > TOR (Target Of Rapamycin) signalling > TORC complex (4):
- SMO236G0112
- SMO116G0458
- SMO147G0225
- SMO334G0080

Multi-process regulation > TOR (Target Of Rapamycin) signalling > TOR kinase substrates (4):
SMO164G0061, SMO266G0080, SMO353G0241, SMO356G0571

Multi-process regulation > TOR (Target Of Rapamycin) signalling > protein kinase (YAK1) (1):
SMO200G0029
